Glycerophospholipid metabolism in Hylemonella gracilis ATCC 19624 (part 2 of 2)
Subsystem of EMBL GEMs Hylemonella gracilis ATCC 19624, a genome-scale metabolic model of Hylemonella gracilis ATCC 19624. It holds 181 reactions and 20 genes.
The model file names no subsystems; reactions are grouped by the subsystem or pathway that their identifiers have in BiGG, VMH, KEGG or MetaCyc, so a group may be only a fragment of its pathway.

reaction | equation | compartment | EC | gene rule | PMID
2-acyl-glycerophospho-glycerol acyltransferase (n-C18:1) | 2-Acyl-sn-glycero-3-phosphoglycerol (n-C18:1) + ATP + Octadecenoate (n-C18:1) → AMP + Phosphatidylglycerol (dioctadec-11-enoyl, n-C18:1) + Diphosphate | cytosol | - | WP_006298920.1 | -
Lysophospholipase L2 (2-acylglycerophosphoethanolamine, n-C12:0) | 2-Acyl-sn-glycero-3-phosphoethanolamine (n-C12:0) + H2O → Dodecanoate (n-C12:0) + Sn-Glycero-3-phosphoethanolamine + H+ | cytosol | - | WP_006296512.1 | -
Glycerophosphodiester phosphodiesterase (Glycerophosphoethanolamine) | Sn-Glycero-3-phosphoethanolamine + H2O → Ethanolamine + Glycerol 3-phosphate + H+ | cytosol | 3.1.4.46 | WP_006297770.1 | -
Lysophospholipase L2 (2-acylglycerophosphoethanolamine, n-C14:0) | 2-Acyl-sn-glycero-3-phosphoethanolamine (n-C14:0) + H2O → Sn-Glycero-3-phosphoethanolamine + H+ + Tetradecanoate (n-C14:0) | cytosol | - | WP_006296512.1 | -
Lysophospholipase L2 (2-acylglycerophosphoethanolamine, n-C14:1) | 2-Acyl-sn-glycero-3-phosphoethanolamine (n-C14:1) + H2O → Sn-Glycero-3-phosphoethanolamine + H+ + Tetradecenoate (n-C14:1) | cytosol | - | WP_006296512.1 | -
Lysophospholipase L2 (2-acylglycerophosphoethanolamine, n-C16:0) | 2-Acyl-sn-glycero-3-phosphoethanolamine (n-C16:0) + H2O → Sn-Glycero-3-phosphoethanolamine + H+ + Hexadecanoate (n-C16:0) | cytosol | 3.1.1.5 | WP_006296512.1 or WP_006299028.1 | -
Lysophospholipase L2 (2-acylglycerophosphoethanolamine, n-C16:1) | 2-Acyl-sn-glycero-3-phosphoethanolamine (n-C16:1) + H2O → Sn-Glycero-3-phosphoethanolamine + H+ + Hexadecenoate (n-C16:1) | cytosol | - | WP_006296512.1 | -
Lysophospholipase L2 (2-acylglycerophosphoethanolamine, n-C18:0) | 2-Acyl-sn-glycero-3-phosphoethanolamine (n-C18:0) + H2O → Sn-Glycero-3-phosphoethanolamine + H+ + Octadecanoate (n-C18:0) | cytosol | 3.1.1.5 | WP_006296512.1 or WP_006299028.1 | -
Lysophospholipase L2 (2-acylglycerophosphoethanolamine, n-C18:1) | 2-Acyl-sn-glycero-3-phosphoethanolamine (n-C18:1) + H2O → Sn-Glycero-3-phosphoethanolamine + H+ + Octadecenoate (n-C18:1) | cytosol | - | WP_006296512.1 | -
Lysophospholipase L2 (2-acylglycerophosphoglycerol, n-C12:0) | 2-Acyl-sn-glycero-3-phosphoglycerol (n-C12:0) + H2O → Dodecanoate (n-C12:0) + Glycerophosphoglycerol + H+ | cytosol | - | WP_006296512.1 | -
Glycerophosphodiester phosphodiesterase (Glycerophosphoglycerol) | Glycerophosphoglycerol + H2O → Glycerol + Glycerol 3-phosphate + H+ | cytosol | 3.1.4.46 | WP_006297770.1 | -
Lysophospholipase L2 (2-acylglycerophosphoglycerol, n-C14:0) | 2-Acyl-sn-glycero-3-phosphoglycerol (n-C14:0) + H2O → Glycerophosphoglycerol + H+ + Tetradecanoate (n-C14:0) | cytosol | - | WP_006296512.1 | -
Lysophospholipase L2 (2-acylglycerophosphoglycerol, n-C14:1) | 2-Acyl-sn-glycero-3-phosphoglycerol (n-C14:1) + H2O → Glycerophosphoglycerol + H+ + Tetradecenoate (n-C14:1) | cytosol | - | WP_006296512.1 | -
Lysophospholipase L2 (2-acylglycerophosphoglycerol, n-C16:0) | 2-Acyl-sn-glycero-3-phosphoglycerol (n-C16:0) + H2O → Glycerophosphoglycerol + H+ + Hexadecanoate (n-C16:0) | cytosol | - | WP_006296512.1 | -
Lysophospholipase L2 (2-acylglycerophosphoglycerol, n-C16:1) | 2-Acyl-sn-glycero-3-phosphoglycerol (n-C16:1) + H2O → Glycerophosphoglycerol + H+ + Hexadecenoate (n-C16:1) | cytosol | - | WP_006296512.1 | -
Lysophospholipase L2 (2-acylglycerophosphoglycerol, n-C18:0) | 2-Acyl-sn-glycero-3-phosphoglycerol (n-C18:0) + H2O → Glycerophosphoglycerol + H+ + Octadecanoate (n-C18:0) | cytosol | - | WP_006296512.1 | -
Lysophospholipase L2 (2-acylglycerophosphoglycerol, n-C18:1) | 2-Acyl-sn-glycero-3-phosphoglycerol (n-C18:1) + H2O → Glycerophosphoglycerol + H+ + Octadecenoate (n-C18:1) | cytosol | - | WP_006296512.1 | -
Phosphatidylglycerol phosphate phosphatase (periplasm, n-C14:0) | H2O + Phosphatidylglycerophosphate (didodecanoyl, n-C12:0) → Phosphatidylglycerol (didodecanoyl, n-C12:0) + Phosphate | periplasm | 3.1.3.27 | WP_006299437.1 | -
Phospholipase A1 (phosphatidylglycerol, n-C12:0) (periplasm) | H2O + Phosphatidylglycerol (didodecanoyl, n-C12:0) → 2-Acyl-sn-glycero-3-phosphoglycerol (n-C12:0) + Dodecanoate (n-C12:0) + H+ | periplasm | - | WP_006299530.1 | -
Phospholipase A2 (phosphatidylglycerol, n-C12:0) (periplasm) | H2O + Phosphatidylglycerol (didodecanoyl, n-C12:0) → 1-Acyl-sn-glycero-3-phosphoglycerol (n-C12:0) + Dodecanoate (n-C12:0) + H+ | periplasm | - | WP_006299530.1 | -
Lysophospholipase L1 (2-acylglycerophosphoglycerol, n-C12:0) (periplasm) | 1-Acyl-sn-glycero-3-phosphoglycerol (n-C12:0) + H2O → Dodecanoate (n-C12:0) + Glycerophosphoglycerol + H+ | periplasm | - | WP_006297996.1 | -
Phosphatidylglycerol phosphate phosphatase (periplasm, n-C14:0) | H2O + Phosphatidylglycerophosphate (ditetradecanoyl, n-C14:0) → Phosphatidylglycerol (ditetradecanoyl, n-C14:0) + Phosphate | periplasm | - | WP_006299437.1 | -
Phospholipase A1 (phosphatidylglycerol, n-C14:0) (periplasm) | H2O + Phosphatidylglycerol (ditetradecanoyl, n-C14:0) → 2-Acyl-sn-glycero-3-phosphoglycerol (n-C14:0) + H+ + Tetradecanoate (n-C14:0) | periplasm | - | WP_006299530.1 | -
Phospholipase A2 (phosphatidylglycerol, n-C14:0) (periplasm) | H2O + Phosphatidylglycerol (ditetradecanoyl, n-C14:0) → 1-Acyl-sn-glycero-3-phosphoglycerol (n-C14:0) + H+ + Tetradecanoate (n-C14:0) | periplasm | - | WP_006299530.1 | -
Lysophospholipase L1 (2-acylglycerophosphoglycerol, n-C14:0) (periplasm) | 1-Acyl-sn-glycero-3-phosphoglycerol (n-C14:0) + H2O → Glycerophosphoglycerol + H+ + Tetradecanoate (n-C14:0) | periplasm | - | WP_006297996.1 | -
Phosphatidylglycerol phosphate phosphatase (periplasm, n-C14:1) | H2O + Phosphatidylglycerophosphate (ditetradec-7-enoyl, n-C14:1) → Phosphatidylglycerol (ditetradec-7-enoyl, n-C14:1) + Phosphate | periplasm | - | WP_006299437.1 | -
Phospholipase A1 (phosphatidylglycerol, n-C14:1) (periplasm) | H2O + Phosphatidylglycerol (ditetradec-7-enoyl, n-C14:1) → 2-Acyl-sn-glycero-3-phosphoglycerol (n-C14:1) + H+ + Tetradecenoate (n-C14:1) | periplasm | - | WP_006299530.1 | -
Phospholipase A2 (phosphatidylglycerol, n-C14:1) (periplasm) | H2O + Phosphatidylglycerol (ditetradec-7-enoyl, n-C14:1) → 1-Acyl-sn-glycero-3-phosphoglycerol (n-C14:1) + H+ + Tetradecenoate (n-C14:1) | periplasm | - | WP_006299530.1 | -
Lysophospholipase L1 (2-acylglycerophosphoglycerol, n-C14:1) (periplasm) | 1-Acyl-sn-glycero-3-phosphoglycerol (n-C14:1) + H2O → Glycerophosphoglycerol + H+ + Tetradecenoate (n-C14:1) | periplasm | - | WP_006297996.1 | -
Phosphatidylglycerol phosphate phosphatase (periplasm, n-C16:0) | H2O + Phosphatidylglycerophosphate (dihexadecanoyl, n-C16:0) → Phosphatidylglycerol (dihexadecanoyl, n-C16:0) + Phosphate | periplasm | 3.1.3.27 | WP_006299437.1 | -
Phospholipase A1 (phosphatidylglycerol, n-C16:0) (periplasm) | H2O + Phosphatidylglycerol (dihexadecanoyl, n-C16:0) → 2-Acyl-sn-glycero-3-phosphoglycerol (n-C16:0) + H+ + Hexadecanoate (n-C16:0) | periplasm | - | WP_006299530.1 | -
Phospholipase A2 (phosphatidylglycerol, n-C16:0) (periplasm) | H2O + Phosphatidylglycerol (dihexadecanoyl, n-C16:0) → 1-Acyl-sn-glycero-3-phosphoglycerol (n-C16:0) + H+ + Hexadecanoate (n-C16:0) | periplasm | - | WP_006299530.1 | -
Lysophospholipase L1 (2-acylglycerophosphoglycerol, n-C16:0) (periplasm) | 1-Acyl-sn-glycero-3-phosphoglycerol (n-C16:0) + H2O → Glycerophosphoglycerol + H+ + Hexadecanoate (n-C16:0) | periplasm | - | WP_006297996.1 | -
Phosphatidylglycerol phosphate phosphatase (periplasm, n-C16:1) | H2O + Phosphatidylglycerophosphate (dihexadec-9-enoyl, n-C16:1) → Phosphatidylglycerol (dihexadec-9-enoyl, n-C16:1) + Phosphate | periplasm | 3.1.3.27 | WP_006299437.1 | -
Phospholipase A1 (phosphatidylglycerol, n-C16:1) (periplasm) | H2O + Phosphatidylglycerol (dihexadec-9-enoyl, n-C16:1) → 2-Acyl-sn-glycero-3-phosphoglycerol (n-C16:1) + H+ + Hexadecenoate (n-C16:1) | periplasm | - | WP_006299530.1 | -
Phospholipase A2 (phosphatidylglycerol, n-C16:1) (periplasm) | H2O + Phosphatidylglycerol (dihexadec-9-enoyl, n-C16:1) → 1-Acyl-sn-glycero-3-phosphoglycerol (n-C16:1) + H+ + Hexadecenoate (n-C16:1) | periplasm | - | WP_006299530.1 | -
Lysophospholipase L1 (2-acylglycerophosphoglycerol, n-C16:1) (periplasm) | 1-Acyl-sn-glycero-3-phosphoglycerol (n-C16:1) + H2O → Glycerophosphoglycerol + H+ + Hexadecenoate (n-C16:1) | periplasm | - | WP_006297996.1 | -
Phosphatidylglycerol phosphate phosphatase (periplasm, n-C18:0) | H2O + Phosphatidylglycerophosphate (dioctadecanoyl, n-C18:0) → Phosphatidylglycerol (dioctadecanoyl, n-C18:0) + Phosphate | periplasm | 3.1.3.27 | WP_006299437.1 | -
Phospholipase A1 (phosphatidylglycerol, n-C18:0) (periplasm) | H2O + Phosphatidylglycerol (dioctadecanoyl, n-C18:0) → 2-Acyl-sn-glycero-3-phosphoglycerol (n-C18:0) + H+ + Octadecanoate (n-C18:0) | periplasm | - | WP_006299530.1 | -
Phospholipase A2 (phosphatidylglycerol, n-C18:0) (periplasm) | H2O + Phosphatidylglycerol (dioctadecanoyl, n-C18:0) → 1-Acyl-sn-glycero-3-phosphoglycerol (n-C18:0) + H+ + Octadecanoate (n-C18:0) | periplasm | - | WP_006299530.1 | -
Lysophospholipase L1 (2-acylglycerophosphoglycerol, n-C18:0) (periplasm) | 1-Acyl-sn-glycero-3-phosphoglycerol (n-C18:0) + H2O → Glycerophosphoglycerol + H+ + Octadecanoate (n-C18:0) | periplasm | - | WP_006297996.1 | -
Phosphatidylglycerol phosphate phosphatase (periplasm, n-C18:1) | H2O + Phosphatidylglycerophosphate (dioctadec-11-enoyl, n-C18:1) → Phosphatidylglycerol (dioctadec-11-enoyl, n-C18:1) + Phosphate | periplasm | 3.1.3.27 | WP_006299437.1 | -
Phospholipase A1 (phosphatidylglycerol, n-C18:1) (periplasm) | H2O + Phosphatidylglycerol (dioctadec-11-enoyl, n-C18:1) → 2-Acyl-sn-glycero-3-phosphoglycerol (n-C18:1) + H+ + Octadecenoate (n-C18:1) | periplasm | - | WP_006299530.1 | -
Phospholipase A2 (phosphatidylglycerol, n-C18:1) (periplasm) | H2O + Phosphatidylglycerol (dioctadec-11-enoyl, n-C18:1) → 1-Acyl-sn-glycero-3-phosphoglycerol (n-C18:1) + H+ + Octadecenoate (n-C18:1) | periplasm | - | WP_006299530.1 | -
Lysophospholipase L1 (2-acylglycerophosphoglycerol, n-C18:1) (periplasm) | 1-Acyl-sn-glycero-3-phosphoglycerol (n-C18:1) + H2O → Glycerophosphoglycerol + H+ + Octadecenoate (n-C18:1) | periplasm | - | WP_006297996.1 | -
Phospholipase A1 (phosphatidate, n-C12:0) (periplasm) | H2O + 1,2-didodecanoyl-sn-glycerol 3-phosphate → 2-dodecanoyl-sn-glycerol 3-phosphate + Dodecanoate (n-C12:0) | periplasm | 3.1.1.32 | WP_006299530.1 | -
Phospholipase A1 (phosphatidate, n-C14:0) (periplasm) | H2O + 1,2-ditetradecanoyl-sn-glycerol 3-phosphate → 2-tetradecanoyl-sn-glycerol 3-phosphate + Tetradecanoate (n-C14:0) | periplasm | 3.1.1.32 | WP_006299530.1 | -
Phospholipase A1 (phosphatidate, n-C14:1) (periplasm) | H2O + 1,2-ditetradec-7-enoyl-sn-glycerol 3-phosphate → 2-tetradec-7-enoyl-sn-glycerol 3-phosphate + Tetradecenoate (n-C14:1) | periplasm | 3.1.1.32 | WP_006299530.1 | -
Phospholipase A1 (phosphatidate, n-C16:0) (periplasm) | H2O + 1,2-dihexadecanoyl-sn-glycerol 3-phosphate → 2-hexadecanoyl-sn-glycerol 3-phosphate + Hexadecanoate (n-C16:0) | periplasm | 3.1.1.32 | WP_006299530.1 | -
Phospholipase A1 (phosphatidate, n-C16:1) (periplasm) | H2O + 1,2-dihexadec-9-enoyl-sn-glycerol 3-phosphate → 2-hexadec-9-enoyl-sn-glycerol 3-phosphate + Hexadecenoate (n-C16:1) | periplasm | - | WP_006299530.1 | -
Phospholipase A1 (phosphatidate, n-C18:0) (periplasm) | H2O + 1,2-dioctadecanoyl-sn-glycerol 3-phosphate → 2-octadecanoyl-sn-glycerol 3-phosphate + Octadecanoate (n-C18:0) | periplasm | 3.1.1.32 | WP_006299530.1 | -
Phospholipase A1 (phosphatidate, n-C18:1) (periplasm) | H2O + 1,2-dioctadec-11-enoyl-sn-glycerol 3-phosphate → 2-octadec-11-enoyl-sn-glycerol 3-phosphate + Octadecenoate (n-C18:1) | periplasm | - | WP_006299530.1 | -
Phospholipase A1 (phosphatidylethanolamine, n-C12:0) (periplasm) | H2O + Phosphatidylethanolamine (didodecanoyl, n-C12:0) → 2-Acyl-sn-glycero-3-phosphoethanolamine (n-C12:0) + Dodecanoate (n-C12:0) + H+ | periplasm | - | WP_006299530.1 | -
Phospholipase A1 (phosphatidylethanolamine, n-C14:0) (periplasm) | H2O + Phosphatidylethanolamine (ditetradecanoyl, n-C14:0) → 2-Acyl-sn-glycero-3-phosphoethanolamine (n-C14:0) + H+ + Tetradecanoate (n-C14:0) | periplasm | - | WP_006299530.1 | -
Phospholipase A1 (phosphatidylethanolamine, n-C14:1) (periplasm) | H2O + Phosphatidylethanolamine (ditetradec-7-enoyl, n-C14:1) → 2-Acyl-sn-glycero-3-phosphoethanolamine (n-C14:1) + H+ + Tetradecenoate (n-C14:1) | periplasm | - | WP_006299530.1 | -
Phospholipase A1 (phosphatidylethanolamine, n-C16:0) (periplasm) | H2O + Phosphatidylethanolamine (dihexadecanoyl, n-C16:0) → 2-Acyl-sn-glycero-3-phosphoethanolamine (n-C16:0) + H+ + Hexadecanoate (n-C16:0) | periplasm | 3.1.1.32 | WP_006299530.1 | -
Phospholipase A1 (phosphatidylethanolamine, n-C16:1) (periplasm) | H2O + Phosphatidylethanolamine (dihexadec-9enoyl, n-C16:1) → 2-Acyl-sn-glycero-3-phosphoethanolamine (n-C16:1) + H+ + Hexadecenoate (n-C16:1) | periplasm | - | WP_006299530.1 | -
Phospholipase A1 (phosphatidylethanolamine, n-C18:0) (periplasm) | H2O + Phosphatidylethanolamine (dioctadecanoyl, n-C18:0) → 2-Acyl-sn-glycero-3-phosphoethanolamine (n-C18:0) + H+ + Octadecanoate (n-C18:0) | periplasm | 3.1.1.32 | WP_006299530.1 | -
Phospholipase A1 (phosphatidylethanolamine, n-C18:1) (periplasm) | H2O + Phosphatidylethanolamine (dioctadec-11-enoyl, n-C18:1) → 2-Acyl-sn-glycero-3-phosphoethanolamine (n-C18:1) + H+ + Octadecenoate (n-C18:1) | periplasm | - | WP_006299530.1 | -
Phospholipase A2 (phosphatidate, n-C12:0) (periplasm) | H2O + 1,2-didodecanoyl-sn-glycerol 3-phosphate → 1-dodecanoyl-sn-glycerol 3-phosphate + Dodecanoate (n-C12:0) + H+ | periplasm | 3.1.1.4 | WP_006299530.1 | -
Lysophospholipase L1 (2-acylglycerophosphotidate, n-C12:0) (periplasm) | 1-dodecanoyl-sn-glycerol 3-phosphate + H2O → Dodecanoate (n-C12:0) + Glycerol 3-phosphate + H+ | periplasm | 3.1.1.5 | WP_006297996.1 | -
Phospholipase A2 (phosphatidate, n-C14:0) (periplasm) | H2O + 1,2-ditetradecanoyl-sn-glycerol 3-phosphate → 1-tetradecanoyl-sn-glycerol 3-phosphate + H+ + Tetradecanoate (n-C14:0) | periplasm | 3.1.1.4 | WP_006299530.1 | -
Lysophospholipase L1 (2-acylglycerophosphotidate, n-C14:0) (periplasm) | 1-tetradecanoyl-sn-glycerol 3-phosphate + H2O → Glycerol 3-phosphate + H+ + Tetradecanoate (n-C14:0) | periplasm | 3.1.1.5 | WP_006297996.1 | -
Phospholipase A2 (phosphatidate, n-C14:1) (periplasm) | H2O + 1,2-ditetradec-7-enoyl-sn-glycerol 3-phosphate → 1-tetradec-7-enoyl-sn-glycerol 3-phosphate + H+ + Tetradecenoate (n-C14:1) | periplasm | 3.1.1.4 | WP_006299530.1 | -
Lysophospholipase L1 (2-acylglycerophosphotidate, n-C14:1) (periplasm) | 1-tetradec-7-enoyl-sn-glycerol 3-phosphate + H2O → Glycerol 3-phosphate + H+ + Tetradecenoate (n-C14:1) | periplasm | 3.1.1.5 | WP_006297996.1 | -
Phospholipase A2 (phosphatidate, n-C16:0) (periplasm) | H2O + 1,2-dihexadecanoyl-sn-glycerol 3-phosphate → 1-hexadecanoyl-sn-glycerol 3-phosphate + H+ + Hexadecanoate (n-C16:0) | periplasm | 3.1.1.4 | WP_006299530.1 | -
Lysophospholipase L1 (2-acylglycerophosphotidate, n-C16:0) (periplasm) | 1-hexadecanoyl-sn-glycerol 3-phosphate + H2O → Glycerol 3-phosphate + H+ + Hexadecanoate (n-C16:0) | periplasm | 3.1.1.5 | WP_006297996.1 | -
Phospholipase A2 (phosphatidate, n-C16:1) (periplasm) | H2O + 1,2-dihexadec-9-enoyl-sn-glycerol 3-phosphate → 1-hexadec-9-enoyl-sn-glycerol 3-phosphate + H+ + Hexadecenoate (n-C16:1) | periplasm | - | WP_006299530.1 | -
Lysophospholipase L1 (2-acylglycerophosphotidate, n-C16:1) (periplasm) | 1-hexadec-9-enoyl-sn-glycerol 3-phosphate + H2O → Glycerol 3-phosphate + H+ + Hexadecenoate (n-C16:1) | periplasm | - | WP_006297996.1 | -
Phospholipase A2 (phosphatidate, n-C18:0) (periplasm) | H2O + 1,2-dioctadecanoyl-sn-glycerol 3-phosphate → 1-octadecanoyl-sn-glycerol 3-phosphate + H+ + Octadecanoate (n-C18:0) | periplasm | 3.1.1.4 | WP_006299530.1 | -
Lysophospholipase L1 (2-acylglycerophosphotidate, n-C18:0) (periplasm) | 1-octadecanoyl-sn-glycerol 3-phosphate + H2O → Glycerol 3-phosphate + H+ + Octadecanoate (n-C18:0) | periplasm | 3.1.1.5 | WP_006297996.1 | -
Phospholipase A2 (phosphatidate, n-C18:1) (periplasm) | H2O + 1,2-dioctadec-11-enoyl-sn-glycerol 3-phosphate → 1-octadec-11-enoyl-sn-glycerol 3-phosphate + H+ + Octadecenoate (n-C18:1) | periplasm | - | WP_006299530.1 | -
Lysophospholipase L1 (2-acylglycerophosphotidate, n-C18:1) (periplasm) | 1-octadec-11-enoyl-sn-glycerol 3-phosphate + H2O → Glycerol 3-phosphate + H+ + Octadecenoate (n-C18:1) | periplasm | - | WP_006297996.1 | -
Phospholipase A2 (phosphatidylethanolamine, n-C12:0) (periplasm) | H2O + Phosphatidylethanolamine (didodecanoyl, n-C12:0) → 1-Acyl-sn-glycero-3-phosphoethanolamine (n-C12:0) + Dodecanoate (n-C12:0) + H+ | periplasm | - | WP_006299530.1 | -
Lysophospholipase L1 (2-acylglycerophosphoethanolamine, n-C12:0) (periplasm) | 1-Acyl-sn-glycero-3-phosphoethanolamine (n-C12:0) + H2O → Dodecanoate (n-C12:0) + Sn-Glycero-3-phosphoethanolamine + H+ | periplasm | - | WP_006297996.1 | -
Phospholipase A2 (phosphatidylethanolamine, n-C14:0) (periplasm) | H2O + Phosphatidylethanolamine (ditetradecanoyl, n-C14:0) → 1-Acyl-sn-glycero-3-phosphoethanolamine (n-C14:0) + H+ + Tetradecanoate (n-C14:0) | periplasm | - | WP_006299530.1 | -
Lysophospholipase L1 (2-acylglycerophosphoethanolamine, n-C14:0) (periplasm) | 1-Acyl-sn-glycero-3-phosphoethanolamine (n-C14:0) + H2O → Sn-Glycero-3-phosphoethanolamine + H+ + Tetradecanoate (n-C14:0) | periplasm | - | WP_006297996.1 | -
Phospholipase A2 (phosphatidylethanolamine, n-C14:1) (periplasm) | H2O + Phosphatidylethanolamine (ditetradec-7-enoyl, n-C14:1) → 1-Acyl-sn-glycero-3-phosphoethanolamine (n-C14:1) + H+ + Tetradecenoate (n-C14:1) | periplasm | - | WP_006299530.1 | -
Lysophospholipase L1 (2-acylglycerophosphoethanolamine, n-C14:1) (periplasm) | 1-Acyl-sn-glycero-3-phosphoethanolamine (n-C14:1) + H2O → Sn-Glycero-3-phosphoethanolamine + H+ + Tetradecenoate (n-C14:1) | periplasm | - | WP_006297996.1 | -
Phospholipase A2 (phosphatidylethanolamine, n-C16:0) (periplasm) | H2O + Phosphatidylethanolamine (dihexadecanoyl, n-C16:0) → 1-Acyl-sn-glycero-3-phosphoethanolamine (n-C16:0) + H+ + Hexadecanoate (n-C16:0) | periplasm | - | WP_006299530.1 | -
Lysophospholipase L1 (2-acylglycerophosphoethanolamine, n-C16:0) (periplasm) | 1-Acyl-sn-glycero-3-phosphoethanolamine (n-C16:0) + H2O → Sn-Glycero-3-phosphoethanolamine + H+ + Hexadecanoate (n-C16:0) | periplasm | - | WP_006297996.1 | -
Phospholipase A2 (phosphatidylethanolamine, n-C16:1) (periplasm) | H2O + Phosphatidylethanolamine (dihexadec-9enoyl, n-C16:1) → 1-Acyl-sn-glycero-3-phosphoethanolamine (n-C16:1) + H+ + Hexadecenoate (n-C16:1) | periplasm | - | WP_006299530.1 | -
Lysophospholipase L1 (2-acylglycerophosphoethanolamine, n-C16:1) (periplasm) | 1-Acyl-sn-glycero-3-phosphoethanolamine (n-C16:1) + H2O → Sn-Glycero-3-phosphoethanolamine + H+ + Hexadecenoate (n-C16:1) | periplasm | - | WP_006297996.1 | -
Phospholipase A2 (phosphatidylethanolamine, n-C18:0) (periplasm) | H2O + Phosphatidylethanolamine (dioctadecanoyl, n-C18:0) → 1-Acyl-sn-glycero-3-phosphoethanolamine (n-C18:0) + H+ + Octadecanoate (n-C18:0) | periplasm | - | WP_006299530.1 | -
Lysophospholipase L1 (2-acylglycerophosphoethanolamine, n-C18:0) (periplasm) | 1-Acyl-sn-glycero-3-phosphoethanolamine (n-C18:0) + H2O → Sn-Glycero-3-phosphoethanolamine + H+ + Octadecanoate (n-C18:0) | periplasm | - | WP_006297996.1 | -
Phospholipase A2 (phosphatidylethanolamine, n-C18:1) (periplasm) | H2O + Phosphatidylethanolamine (dioctadec-11-enoyl, n-C18:1) → 1-Acyl-sn-glycero-3-phosphoethanolamine (n-C18:1) + H+ + Octadecenoate (n-C18:1) | periplasm | - | WP_006299530.1 | -
Lysophospholipase L1 (2-acylglycerophosphoethanolamine, n-C18:1) (periplasm) | 1-Acyl-sn-glycero-3-phosphoethanolamine (n-C18:1) + H2O → Sn-Glycero-3-phosphoethanolamine + H+ + Octadecenoate (n-C18:1) | periplasm | - | WP_006297996.1 | -